Organism: Marinobacter salinexigens. Proteins placed by automatic annotation (unreviewed entries).

Sub-pathway: L-valine from pyruvate
Step 1 of 4: acetolactate synthase (EC 2.2.1.6). Genes: FWJ25_18785 (A0A5B0V943), FWJ25_16265 (A0A5B0VAP0), ilvN (FWJ25_16270, A0A5B0VBV5)
  2 pyruvate + H(+) = (2S)-2-acetolactate + CO2 [RHEA:25249]
Step 2 of 4: ketol-acid reductoisomerase (NADP(+)) (EC 1.1.1.86); ketol-acid reductoisomerase [NAD(P)(+)] (EC 1.1.1.383). Genes: ilvC (FWJ25_16275, A0A5B0VB45)
  (2R)-2,3-dihydroxy-3-methylbutanoate + NADP(+) = (2S)-2-acetolactate + NADPH + H(+) [RHEA:22068]
  (2R,3R)-2,3-dihydroxy-3-methylpentanoate + NADP(+) = (S)-2-ethyl-2-hydroxy-3-oxobutanoate + NADPH + H(+) [RHEA:13493]
Step 3 of 4: dihydroxy-acid dehydratase (EC 4.2.1.9). Genes: ilvD (FWJ25_11690, A0A5B0VEY0)
  (2R,3R)-2,3-dihydroxy-3-methylpentanoate = (S)-3-methyl-2-oxopentanoate + H2O [RHEA:27694]
  (2R)-2,3-dihydroxy-3-methylbutanoate = 3-methyl-2-oxobutanoate + H2O [RHEA:24809]
Step 4 of 4: branched-chain-amino-acid transaminase (EC 2.6.1.42). Genes: ilvE (FWJ25_15815, A0A5B0VB51)
  L-leucine + 2-oxoglutarate = 4-methyl-2-oxopentanoate + L-glutamate [RHEA:18321]
  L-isoleucine + 2-oxoglutarate = (S)-3-methyl-2-oxopentanoate + L-glutamate [RHEA:24801]
  L-valine + 2-oxoglutarate = 3-methyl-2-oxobutanoate + L-glutamate [RHEA:24813]

Pathway: L-valine biosynthesis (amino-acid biosynthesis) in Marinobacter salinexigens.
